Organism: Populus trichocarpa
Source: MapMan bin assignment (PLAZA 5.0)

Genes assigned to this bin (1):
- LOC18105787 (two-component response regulator-like APRR1)

MapMan bin: Multi-process regulation > circadian clock system > evening oscillator protein (TOC1)
Identifier: 27.1.3
Parent bin: Multi-process regulation > circadian clock system
